MapMan bin: Protein modification > phosphorylation > STE protein kinase superfamily > protein kinase (MAPKK)
Species: Physcomitrium patens
Database: MapMan bin assignment (MapMan store resource 542)
Identifier: 18.4.2.1
Parent bin: Protein modification > phosphorylation > STE protein kinase superfamily

Genes assigned to this bin (7):
- pp3c10_22760v3.1
- pp3c16_11030v3.1
- pp3c18_10v3.1
- pp3c22_18600v3.1
- pp3c24_12310v3.1
- pp3c25_9020v3.1
- pp3c8_16240v3.1
